AGORA2 Ochrobactrum intermedium LMG 3301: Purine synthesis
Organism: Ochrobactrum intermedium LMG 3301
11 reactions and 12 genes.
Reactions are grouped by the subsystem they have in other AGORA2 strains.

1. adenylsuccinate lyase, EC 4.3.2.2
   N6-(1,2-Dicarboxyethyl)-AMP ⇌ AMP + Fumarate  (cytoplasm)
   Genes: 641118.3.peg.981
   Rhea 16856; KEGG R01083; MetaNetX MNXR95493

2. adenylosuccinate lyase, EC 4.3.2.2
   (S)-2-[5-Amino-1-(5-phospho-D-ribosyl)imidazole-4-carboxamido]succinate ⇌ 5-Amino-1-(5-Phospho-D-ribosyl)imidazole-4-carboxamide + Fumarate  (cytoplasm)
   Genes: 641118.3.peg.981
   MetaNetX MNXR95494

3. Phosphoribosylaminoimidazolecarboxamide Formyltransferase, EC 2.1.2.3
   10-Formyltetrahydrofolate + 5-Amino-1-(5-Phospho-D-ribosyl)imidazole-4-carboxamide ⇌ 5-Formamido-1-(5-phospho-D-ribosyl)imidazole-4-carboxamide + 5,6,7,8-Tetrahydrofolate  (cytoplasm)
   Genes: 641118.3.peg.2211
   Rhea 22195; KEGG R04560; MetaNetX MNXR95639

4. IMP Cyclohydrolase, EC 2.1.2.3, 3.5.4.10
   H2O + IMP ⇌ 5-Formamido-1-(5-phospho-D-ribosyl)imidazole-4-carboxamide  (cytoplasm)
   Genes: 641118.3.peg.2211
   Rhea 18448; KEGG R01127; MetaNetX MNXR100783

5. Glutamine Phosphoribosyldiphosphate Amidotransferase, EC 2.4.2.14
   L-glutamine + H2O + 5-Phospho-alpha-D-ribose 1-diphosphate → L-glutamate + Diphosphate + 5-Phospho-beta-D-ribosylamine  (cytoplasm)
   Genes: 641118.3.peg.525
   Rhea 14908; KEGG R01072; MetaNetX MNXR100287

6. phosphoribosylglycinamide synthetase, EC 6.3.4.13
   ATP + Glycine + 5-Phospho-beta-D-ribosylamine → ADP + N1-(5-Phospho-D-ribosyl)glycinamide + H+ + phosphate  (cytoplasm)
   Genes: 641118.3.peg.491
   MetaNetX MNXR69784

7. phosphoribosylglycinamide formyltransferase, irreversible, EC 2.1.2.2
   10-Formyltetrahydrofolate + N1-(5-Phospho-D-ribosyl)glycinamide → N2-Formyl-N1-(5-phospho-D-ribosyl)glycinamide + H+ + 5,6,7,8-Tetrahydrofolate  (cytoplasm)
   Genes: 641118.3.peg.787
   MetaNetX MNXR2551

8. Phosphoribosylformylglycinamidine Synthase, EC 6.3.5.3
   ATP + N2-Formyl-N1-(5-phospho-D-ribosyl)glycinamide + L-glutamine + H2O → ADP + 2-(Formamido)-N1-(5-phospho-D-ribosyl)acetamidine + L-glutamate + H+ + phosphate  (cytoplasm)
   Genes: 641118.3.peg.965 or 641118.3.peg.971 or 641118.3.peg.972
   MetaNetX MNXR103165

9. phosphoribosylaminoimidazole synthase, EC 6.3.3.1
   ATP + 2-(Formamido)-N1-(5-phospho-D-ribosyl)acetamidine → ADP + 5-amino-1-(5-phospho-D-ribosyl)imidazole + 2 H+ + phosphate  (cytoplasm)
   Genes: 641118.3.peg.788
   MetaNetX MNXR103157

10. Phosphoribosylaminoimidazole carboxylase, EC 4.1.1.21
   5-amino-1-(5-phospho-D-ribosyl)imidazole + ATP + Bicarbonate → 5-amino-1-(5-phospho-D-ribosyl)imidazole-4-carboxylate + ADP + H+ + phosphate  (cytoplasm)
   Genes: 641118.3.peg.2138 or 641118.3.peg.2139
   MetaNetX MNXR79878

11. phosphoribosylaminoimidazolesuccinocarboxamide synthase, EC 6.3.2.6
   5-amino-1-(5-phospho-D-ribosyl)imidazole-4-carboxylate + L-aspartate + ATP → (S)-2-[5-Amino-1-(5-phospho-D-ribosyl)imidazole-4-carboxamido]succinate + ADP + H+ + phosphate  (cytoplasm)
   Genes: 641118.3.peg.973
   MetaNetX MNXR103158

Genes: 641118.3.peg.981, 641118.3.peg.2211, 641118.3.peg.2138, 641118.3.peg.2139, 641118.3.peg.787, 641118.3.peg.525, 641118.3.peg.491, 641118.3.peg.788, 641118.3.peg.973, 641118.3.peg.965, 641118.3.peg.971, 641118.3.peg.972